Histidine biosynthesis in Haemophilus influenzae 477

Genome GCF_000931575.1 (Gammaproteobacteria); 10 of 11 orthologous groups present.

- PrsA, Phosphoribosylpyrophosphate synthetase (COG0462; EC 2.7.6.1): NTHI477_RS02335 (WP_005657007.1, 315 aa)
  D-ribose 5-phosphate + ATP = 5-phospho-alpha-D-ribose 1-diphosphate + AMP + H(+)
- HisG, ATP phosphoribosyltransferase (COG0040; EC 2.4.2.17): NTHI477_RS07845 (WP_005656529.1, 303 aa)
  1-(5-phospho-beta-D-ribosyl)-ATP + diphosphate = 5-phospho-alpha-D-ribose 1-diphosphate + ATP
- HisI2, Phosphoribosyl-ATP pyrophosphohydrolase (COG0140; EC 3.6.1.31): NTHI477_RS07880 (WP_005649391.1, 221 aa)
  1-(5-phospho-beta-D-ribosyl)-ATP + H2O = 1-(5-phospho-beta-D-ribosyl)-5'-AMP + diphosphate + H(+)
- HisI1, Phosphoribosyl-AMP cyclohydrolase (COG0139; EC 3.5.4.19): NTHI477_RS07880 (WP_005649391.1, 221 aa)
  1-(5-phospho-beta-D-ribosyl)-5'-AMP + H2O = 1-(5-phospho-beta-D-ribosyl)-5-[(5-phospho-beta-D-ribosylamino)methylideneamino]imidazole-4-carboxamide
- HisA, Phosphoribosylformimino-5-aminoimidazole carboxamide ribonucleotide (ProFAR) isomerase (COG0106; EC 5.3.1.16): NTHI477_RS07870 (WP_005649383.1, 249 aa)
  1-(5-phospho-beta-D-ribosyl)-5-[(5-phospho-beta-D-ribosylamino)methylideneamino]imidazole-4-carboxamide = 5-[(5-phospho-1-deoxy-D-ribulos-1-ylimino)methylamino]-1-(5-phospho-beta-D-ribosyl)imidazole-4-carboxamide
- HisF, Imidazole glycerol-phosphate, synthase subunit (COG0107; EC 4.3.2.10): NTHI477_RS07875 (WP_044332787.1, 258 aa)
  5-[(5-phospho-1-deoxy-D-ribulos-1-ylimino)methylamino]-1-(5-phospho-beta-D-ribosyl)imidazole-4-carboxamide + L-glutamine = D-erythro-1-(imidazol-4-yl)glycerol 3-phosphate + 5-amino-1-(5-phospho-beta-D-ribosyl)imidazole-4-carboxamide + L-glutamate + H(+)
- HisH, Imidazole glycerol-phosphate synthase, glutamine amidotransferase subunit (COG0118; EC 4.3.2.10): NTHI477_RS07865 (WP_005649382.1, 199 aa)
  5-[(5-phospho-1-deoxy-D-ribulos-1-ylimino)methylamino]-1-(5-phospho-beta-D-ribosyl)imidazole-4-carboxamide + L-glutamine = D-erythro-1-(imidazol-4-yl)glycerol 3-phosphate + 5-amino-1-(5-phospho-beta-D-ribosyl)imidazole-4-carboxamide + L-glutamate + H(+)
- HisB2, Imidazole glycerol-phosphate dehydratase (COG0131; EC 4.2.1.19): NTHI477_RS07860 (WP_011272078.1, 362 aa)
  D-erythro-1-(imidazol-4-yl)glycerol 3-phosphate = 3-(imidazol-4-yl)-2-oxopropyl phosphate + H2O
- HisB1/GmhB, Histidinol phosphatase, HAD superfamily (COG0241; EC 3.1.3.15): NTHI477_RS04880 (WP_005654456.1, 184 aa), NTHI477_RS07860 (WP_011272078.1, 362 aa)
  L-histidinol phosphate + H2O = L-histidinol + phosphate
- HisD, Histidinol dehydrogenase (COG0141; EC 1.1.1.23): NTHI477_RS07850 (WP_011272076.1, 427 aa)
  L-histidinol + 2 NAD(+) + H2O = L-histidine + 2 NADH + 3 H(+)
Not found in this genome: HIS2 (COG1387)
